EMBL GEMs Rhodococcus kyotonensis KB10: Alternate Carbon Metabolism
Organism: Rhodococcus kyotonensis KB10
88 reactions and 102 genes.
The model file names no subsystems; reactions are grouped by the subsystem or pathway that their identifiers have in BiGG, VMH, KEGG or MetaCyc, so a group may be only a fragment of its pathway.

1. 2-dehydro-D-gluconate reductase (NADH)
   H+ + Nicotinamide adenine dinucleotide - reduced + 2-Dehydro-D-gluconate → D-Gluconate + Nicotinamide adenine dinucleotide  (cytosol)
   Genes: WP_068427610.1

2. 5-dehydro-D-gluconate reductase, EC 1.1.1.69
   5-Dehydro-D-gluconate + H+ + Nicotinamide adenine dinucleotide phosphate - reduced ⇌ D-Gluconate + Nicotinamide adenine dinucleotide phosphate  (cytosol)
   Genes: WP_068431305.1

3. Gluconokinase, EC 2.7.1.12
   ATP + D-Gluconate → 6-Phospho-D-gluconate + ADP + H+  (cytosol)
   Genes: WP_084423613.1

4. 2-dehydro-D-gluconate reductase (NADPH), EC 1.1.1.215
   H+ + Nicotinamide adenine dinucleotide phosphate - reduced + 2-Dehydro-D-gluconate → D-Gluconate + Nicotinamide adenine dinucleotide phosphate  (cytosol)
   Genes: WP_068427610.1

5. 3-hydroxycinnamate hydroxylase, EC 1.14.13.127
   3-hydroxycinnamic acid + H+ + Nicotinamide adenine dinucleotide - reduced + O2 → 2,3-dihydroxicinnamic acid + H2O + Nicotinamide adenine dinucleotide  (cytosol)
   Genes: WP_068422875.1 or WP_068427204.1

6. 2,3-dihydroxycinnamate 1,2-dioxygenase, EC 1.13.11.16
   2,3-dihydroxicinnamic acid + O2 → H+ + 2-hydroxy-6-ketononatrienedioate  (cytosol)
   Genes: WP_068429768.1

7. 2-hydroxy-6-ketononotrienedioate hydrolase, EC 3.7.1.14
   H2O + 2-hydroxy-6-ketononatrienedioate → Fumarate + H+ + 2-Oxopent-4-enoate  (cytosol)
   Genes: WP_068423036.1

8. 2-oxopent-4-enoate hydratase, EC 4.2.1.80
   H2O + 2-Oxopent-4-enoate → 4-Hydroxy-2-oxopentanoate  (cytosol)
   Genes: WP_068423054.1 or WP_068430089.1

9. 4-hydroxy-2-oxopentanoate aldolase, EC 4.1.3.39
   4-Hydroxy-2-oxopentanoate → Acetaldehyde + Pyruvate  (cytosol)
   Genes: WP_068423048.1 or WP_068429798.1

10. Aldehyde dehydrogenase (acetaldehyde, NAD), EC 1.2.1.5
   Acetaldehyde + H2O + Nicotinamide adenine dinucleotide → Acetate + 2 H+ + Nicotinamide adenine dinucleotide - reduced  (cytosol)
   Genes: WP_068420477.1 or WP_068423524.1 or WP_068427533.1 or WP_068429331.1 or WP_068429745.1 or WP_068432382.1 or (WP_068429558.1 and WP_068429745.1)

11. Aldehyde dehydrogenase (acetaldehyde, NADP), EC 1.2.1.5
   Acetaldehyde + H2O + Nicotinamide adenine dinucleotide phosphate → Acetate + 2 H+ + Nicotinamide adenine dinucleotide phosphate - reduced  (cytosol)
   Genes: WP_068432382.1

12. 3-(3-hydroxy-phenyl)propionate hydroxylase, EC 1.14.13.127
   3-(3-hydroxy-phenyl)propionate + H+ + Nicotinamide adenine dinucleotide - reduced + O2 → 3-(2,3-Dihydroxyphenyl)propanoate + H2O + Nicotinamide adenine dinucleotide  (cytosol)
   Genes: WP_068422875.1 or WP_068427204.1

13. 2,3-dihydroxypheylpropionate 1,2-dioxygenase, EC 1.13.11.16
   3-(2,3-Dihydroxyphenyl)propanoate + O2 → H+ + 2-Hydroxy-6-oxonona-2,4-diene-1,9-dioate  (cytosol)
   Genes: WP_068429768.1

14. 2-hydroxy-6-ketonona-2,4-dienedioic acid hydrolase, EC 3.7.1.14
   H2O + 2-Hydroxy-6-oxonona-2,4-diene-1,9-dioate → H+ + 2-Oxopent-4-enoate + Succinate  (cytosol)
   Genes: WP_068423036.1

15. Alcohol dehydrogenase (methanol), EC 1.1.1.244
   Methanol + Nicotinamide adenine dinucleotide ⇌ Formaldehyde + H+ + Nicotinamide adenine dinucleotide - reduced  (cytosol)
   Genes: WP_068432434.1

16. Alcohol dehydrogenase (glycerol), EC 1.1.1.72
   D-Glyceraldehyde + H+ + Nicotinamide adenine dinucleotide - reduced ⇌ Glycerol + Nicotinamide adenine dinucleotide  (cytosol)
   Genes: WP_068420491.1 or WP_068420527.1 or WP_068421817.1 or WP_068429294.1

17. Glycerol dehydrogenase, EC 1.1.1.6
   Glycerol + Nicotinamide adenine dinucleotide → Dihydroxyacetone + H+ + Nicotinamide adenine dinucleotide - reduced  (cytosol)
   Genes: WP_068430502.1

18. Glycerol kinase, EC 2.7.1.30
   ATP + Glycerol → ADP + Glycerol 3-phosphate + H+  (cytosol)
   Genes: WP_068431981.1

19. Alcohol dehydrogenase (butanol), EC 1.1.1, 1.1.1.-
   Nicotinamide adenine dinucleotide + Butanol ⇌ Butanal + H+ + Nicotinamide adenine dinucleotide - reduced  (cytosol)
   Genes: WP_068420527.1 or WP_068432434.1

20. Aldehyde dehydrogenase (butanal, NAD)
   Butanal + H2O + Nicotinamide adenine dinucleotide → Butyrate (n-C4:0) + 2 H+ + Nicotinamide adenine dinucleotide - reduced  (cytosol)
   Genes: WP_068420477.1 or WP_068429331.1

21. Aldehyde dehydrogenase (phenylacetaldehyde, NAD), EC 1.2.1.5
   H2O + Nicotinamide adenine dinucleotide + Phenylacetaldehyde ⇌ 2 H+ + Nicotinamide adenine dinucleotide - reduced + Phenylacetic acid  (cytosol)
   Genes: WP_068422213.1

22. Phenylacetate-CoA ligase, EC 6.2.1.30
   ATP + Coenzyme A + Phenylacetic acid → AMP + Phenylacetyl-CoA + Diphosphate  (cytosol)
   Genes: WP_068431819.1

23. Ring 1,2-phenylacetyl-CoA epoxidase (NADPH)
   H+ + Nicotinamide adenine dinucleotide phosphate - reduced + O2 + Phenylacetyl-CoA → H2O + Nicotinamide adenine dinucleotide phosphate + Ring 1,2-epoxyphenylacetyl-CoA  (cytosol)

24. Ring 1,2-epoxyphenylacetyl-CoA isomerase (oxepin-CoA forming)
   Ring 1,2-epoxyphenylacetyl-CoA ⇌ 2-oxepin-2(3H)-ylideneacetyl-CoA  (cytosol)
   Genes: WP_084423637.1

25. Oxepin-CoA hydrolase/ 3-oxo-5,6-dehydrosuberyl-CoA semialdehyde dehydrogenase (NADP+)
   2-oxepin-2(3H)-ylideneacetyl-CoA + 2 H2O + Nicotinamide adenine dinucleotide phosphate → 3-oxo-5,6-dehydrosuberyl-CoA + 2 H+ + Nicotinamide adenine dinucleotide phosphate - reduced  (cytosol)
   Genes: WP_068421766.1 or WP_068432053.1

26. 3-oxo-5,6-dehydrosuberyl-CoA thiolase, EC 2.3.1.223
   3-oxo-5,6-dehydrosuberyl-CoA + Coenzyme A → 2,3-dehydroadipyl-CoA + Acetyl-CoA  (cytosol)
   Genes: WP_068421092.1 and WP_084423637.1

27. 2,3-dehydroadipyl-CoA hydratase, EC 4.2.1.17
   2,3-dehydroadipyl-CoA + H2O ⇌ (3S)-3-Hydroxyadipyl-CoA  (cytosol)
   Genes: WP_068421067.1 or WP_068424433.1

28. 3-hydroxyadipyl-CoA dehydrogenase (NAD+), EC 1.1.1.35
   (3S)-3-Hydroxyadipyl-CoA + Nicotinamide adenine dinucleotide ⇌ H+ + Nicotinamide adenine dinucleotide - reduced + 3-Oxoadipyl-CoA  (cytosol)

29. Aldehyde dehydrogenase (propanal, NADP)
   H2O + Nicotinamide adenine dinucleotide phosphate + Propanal → 2 H+ + Nicotinamide adenine dinucleotide phosphate - reduced + Propionate (n-C3:0)  (cytosol)
   Genes: WP_068432382.1

30. Acetate-CoA ligase (ADP-forming), EC 6.2.1.13
   ATP + Coenzyme A + Propionate (n-C3:0) → ADP + Phosphate + Propanoyl-CoA  (cytosol)
   Genes: WP_068432356.1

31. Arginine deiminase, EC 3.5.3.6
   L-Arginine + H2O → L-Citrulline + Ammonium  (cytosol)
   Genes: WP_068423931.1

32. 3,5-cyclic-nucleotide phosphodiesterase
   H2O + Cyclic diguanosine monophosphate → H+ + 5-Phosphoguanylyl(3->5)guanosine  (cytosol)
   Genes: WP_068423405.1 or WP_068425039.1 or WP_068425718.1 or WP_068427344.1 or WP_068430757.1 or WP_084423602.1 or WP_084423620.1

33. Deoxyribokinase, EC 2.7.1.15
   ATP + Deoxyribose → 2-Deoxy-D-ribose 5-phosphate + ADP + H+  (cytosol)
   Genes: WP_068427049.1

34. Deoxyribose-phosphate aldolase, EC 4.1.2.4
   2-Deoxy-D-ribose 5-phosphate → Acetaldehyde + Glyceraldehyde 3-phosphate  (cytosol)
   Genes: WP_068427470.1

35. Phosphopentomutase 2 (deoxyribose), EC 5.4.2.7
   2-Deoxy-D-ribose 1-phosphate ⇌ 2-Deoxy-D-ribose 5-phosphate  (cytosol)

36. Formyl-CoA Transferase, EC 2.8.3.16
   Formyl-CoA + Oxalate ⇌ Formate + Oxalyl-CoA  (cytosol)
   Genes: WP_068430266.1 or WP_084423553.1

37. Fructose-1-phosphate kinase, EC 2.7.1.56
   ATP + D-Fructose 1-phosphate → ADP + D-Fructose 1,6-bisphosphate + H+  (cytosol)
   Genes: WP_068428926.1 or WP_084424022.1

38. Galactokinase, EC 2.7.1.6
   ATP + D-Galactose ⇌ ADP + Alpha-D-Galactose 1-phosphate + H+  (cytosol)
   Genes: WP_068430183.1

39. UDPglucose--hexose-1-phosphate uridylyltransferase, EC 2.7.7.12
   Alpha-D-Galactose 1-phosphate + UDPglucose ⇌ D-Glucose 1-phosphate + UDPgalactose  (cytosol)

40. Maltodextrin phosphorylase (maltopentaose), EC 2.4.1.1
   Maltopentaose + Phosphate ⇌ D-Glucose 1-phosphate + Maltotetraose  (cytosol)

41. Phosphoglucomutase, EC 5.4.2.5
   D-Glucose 1-phosphate ⇌ D-Glucose 6-phosphate  (cytosol)
   Genes: WP_068421343.1 or WP_068431912.1

42. Alpha,alpha-trehalose-phosphate synthase (UDP-forming), EC 2.4.1.15
   D-Glucose 6-phosphate + UDPglucose → H+ + Alpha,alpha'-Trehalose 6-phosphate + UDP  (cytosol)
   Genes: WP_068425340.1

43. Trehalose-phosphatase, EC 3.1.3.12
   H2O + Alpha,alpha'-Trehalose 6-phosphate → Phosphate + Trehalose  (cytosol)
   Genes: WP_068423115.1

44. Maltose trehalose isomerase, EC 5.4.99.16
   Trehalose ⇌ Maltose  (cytosol)
   Genes: WP_068429019.1

45. Amylomaltase (maltotriose), EC 2.4.1.25
   Maltose + Maltotriose → D-Glucose + Maltotetraose  (cytosol)
   Genes: WP_068423850.1

46. Amylomaltase (maltotetraose), EC 2.4.1.25
   Maltose + Maltotetraose → D-Glucose + Maltopentaose  (cytosol)
   Genes: WP_068423850.1

47. Amylomaltase (maltopentaose), EC 2.4.1.25
   Maltose + Maltopentaose → D-Glucose + Maltohexaose  (cytosol)
   Genes: WP_068423850.1

48. Amylomaltase (maltohexaose), EC 2.4.1.25
   Maltose + Maltohexaose → D-Glucose + Maltoheptaose  (cytosol)
   Genes: WP_068423850.1

49. Maltodextrin glucosidase (maltotetraose)
   H2O + Maltotetraose → D-Glucose + Maltotriose  (cytosol)
   Genes: WP_068430886.1

50. Maltodextrin glucosidase (maltotriose), EC 3.2.1.20
   H2O + Maltotriose → D-Glucose + Maltose  (cytosol)
   Genes: WP_068430886.1

51. UDPglucose 4-epimerase, EC 5.1.3.2
   UDPglucose ⇌ UDPgalactose  (cytosol)
   Genes: WP_068422722.1 or WP_068424511.1 or WP_068425478.1 or WP_084423824.1

52. Glucarate dehydratase, EC 4.2.1.40
   D-Glucarate → 5-Dehydro-4-deoxy-D-glucarate + H2O  (cytosol)
   Genes: WP_068427530.1 or WP_068427534.1

53. 5-dehydro-4-deoxyglucarate aldolase, EC 4.1.2.20
   5-Dehydro-4-deoxy-D-glucarate → 2-Hydroxy-3-oxopropanoate + Pyruvate  (cytosol)
   Genes: WP_068427173.1

54. Hydroxypyruvate isomerase, EC 5.3.1.22
   Hydroxypyruvate ⇌ 2-Hydroxy-3-oxopropanoate  (cytosol)
   Genes: WP_068425259.1

55. Tartronate semialdehyde reductase, EC 1.1.1.60
   2-Hydroxy-3-oxopropanoate + H+ + Nicotinamide adenine dinucleotide - reduced ⇌ (R)-Glycerate + Nicotinamide adenine dinucleotide  (cytosol)
   Genes: WP_068432468.1 or WP_084424090.1

56. Glucuronate isomerase (D-glucuronate), EC 5.3.1.12
   D-Glucuronate ⇌ D-Fructuronate  (cytosol)

57. Mannonate oxidoreductase, EC 1.1.1.57
   D-Mannonate + Nicotinamide adenine dinucleotide ⇌ D-Fructuronate + H+ + Nicotinamide adenine dinucleotide - reduced  (cytosol)
   Genes: WP_068427540.1

58. Hexokinase (D-fructose:ATP), EC 2.7.1.4
   ATP + D-Fructose → ADP + D-Fructose 6-phosphate + H+  (cytosol)
   Genes: WP_068424701.1 or WP_084423705.1

59. Mannose-6-phosphate isomerase, EC 5.3.1.8
   D-Mannose 6-phosphate ⇌ D-Fructose 6-phosphate  (cytosol)
   Genes: WP_084423543.1 or WP_084423716.1

60. Hydroxypyruvate reductase (NADH), EC 1.1.1.81
   H+ + Hydroxypyruvate + Nicotinamide adenine dinucleotide - reduced → (R)-Glycerate + Nicotinamide adenine dinucleotide  (cytosol)
   Genes: WP_068425177.1 or WP_068426013.1 or WP_068427535.1 or WP_068427610.1 or WP_068429773.1

61. Hydroxypyruvate reductase (NADPH), EC 1.1.1.81
   H+ + Hydroxypyruvate + Nicotinamide adenine dinucleotide phosphate - reduced → (R)-Glycerate + Nicotinamide adenine dinucleotide phosphate  (cytosol)
   Genes: WP_068427610.1

62. L-idonate 5-dehydrogenase, EC 1.1.1.366
   5-Dehydro-D-gluconate + H+ + Nicotinamide adenine dinucleotide - reduced ⇌ L-Idonate + Nicotinamide adenine dinucleotide  (cytosol)
   Genes: WP_068431318.1

63. L-indonate 5-dehydrogenase (NADP), EC 1.1.1.264
   5-Dehydro-D-gluconate + H+ + Nicotinamide adenine dinucleotide phosphate - reduced → L-Idonate + Nicotinamide adenine dinucleotide phosphate  (cytosol)
   Genes: WP_068431318.1

64. Ketoinositol reductase
   Myo-Inositol + Nicotinamide adenine dinucleotide phosphate ⇌ H+ + Nicotinamide adenine dinucleotide phosphate - reduced + 2-Inosose  (cytosol)
   Genes: WP_068428292.1 or WP_068428304.1

65. B-galactosidase, EC 3.2.1.23
   H2O + Lactose → D-Galactose + D-Glucose  (periplasm)

66. Malate decarboxylating oxidoreductase (decarboxylating), EC 1.1.1.83
   D-Malate + Nicotinamide adenine dinucleotide → CO2 + Nicotinamide adenine dinucleotide - reduced + Pyruvate  (cytosol)
   Genes: WP_068425174.1

67. Methylmalonyl-CoA mutase, EC 5.4.99.2
   Succinyl-CoA → (R)-Methylmalonyl-CoA  (cytosol)
   Genes: WP_068424193.1 and WP_068424194.1

68. Methylmalonyl-CoA epimerase, EC 5.1.99.1
   (R)-Methylmalonyl-CoA ⇌ (S)-Methylmalonyl-CoA  (cytosol)
   Genes: WP_068420995.1 or WP_068421930.1

69. Methylmalonyl-CoA decarboxylase, EC 4.1.1.9
   H+ + (S)-Methylmalonyl-CoA → CO2 + Propanoyl-CoA  (cytosol)

70. D-mannonate hydrolyase, EC 4.2.1.8
   D-Mannonate → 2-Dehydro-3-deoxy-D-gluconate + H2O  (cytosol)

71. 2-dehydro-3-deoxygluconokinase, EC 2.7.1.45
   2-Dehydro-3-deoxy-D-gluconate + ATP → 2-Dehydro-3-deoxy-D-gluconate 6-phosphate + ADP + H+  (cytosol)

72. Phosphoglycolate phosphatase, EC 3.1.3.18
   2-Phosphoglycolate + H2O → Glycolate + Phosphate  (cytosol)
   Genes: WP_068420542.1 or WP_068424151.1 or WP_068424422.1 or WP_068426652.1 or WP_068430492.1

73. Glycolate oxidase
   Glycolate + Ubiquinone-8 → Glyoxylate + Ubiquinol-8  (cytosol)
   Genes: WP_068427007.1

74. Glycolate oxidase
   Glycolate + Menaquinone 8 → Glyoxylate + Menaquinol 8  (cytosol)
   Genes: WP_068427007.1

75. Glycolate oxidase
   2-Demethylmenaquinone 8 + Glycolate → 2-Demethylmenaquinol 8 + Glyoxylate  (cytosol)
   Genes: WP_068427007.1

76. Phosphomannomutase, EC 5.4.2.8
   D-Mannose 1-phosphate ⇌ D-Mannose 6-phosphate  (cytosol)
   Genes: WP_068421524.1 or WP_068432003.1 or WP_068432219.1

77. Mannose 6-phosphate phosphatase
   H2O + D-Mannose 6-phosphate → D-Mannose + Phosphate  (cytosol)
   Genes: WP_068431457.1

78. Hexokinase (D-mannose:ATP), EC 2.7.1.7
   ATP + D-Mannose → ADP + H+ + D-Mannose 6-phosphate  (cytosol)
   Genes: WP_084423705.1

79. Ribokinase, EC 2.7.1.15
   ATP + D-Ribose → ADP + H+ + Alpha-D-Ribose 5-phosphate  (cytosol)
   Genes: WP_068423732.1 or WP_068427049.1

80. L-rhamnose isomerase, EC 5.3.1.14
   L-Rhamnose ⇌ L-Rhamnulose  (cytosol)
   Genes: WP_068425251.1

81. Rhamnulokinase, EC 2.7.1.5
   ATP + L-Rhamnulose → ADP + H+ + L-Rhamnulose 1-phosphate  (cytosol)
   Genes: WP_068425245.1

82. Rhamnulose-1-phosphate aldolase, EC 4.1.2.19
   L-Rhamnulose 1-phosphate ⇌ Dihydroxyacetone phosphate + L-Lactaldehyde  (cytosol)

83. Lactaldehyde dehydrogenase, EC 1.2.1.22
   H2O + L-Lactaldehyde + Nicotinamide adenine dinucleotide → 2 H+ + L-Lactate + Nicotinamide adenine dinucleotide - reduced  (cytosol)
   Genes: WP_068420477.1 or WP_068420491.1 or WP_068429331.1 or WP_068432382.1

84. Lacaldehyde reductase (S-propane-1,2-diol forming), EC 1.1.1.77
   H+ + L-Lactaldehyde + Nicotinamide adenine dinucleotide - reduced ⇌ (S)-Propane-1,2-diol + Nicotinamide adenine dinucleotide  (cytosol)
   Genes: WP_068420527.1

85. Taurine dioxygenase, EC 1.14.11.17
   2-Oxoglutarate + O2 + Taurine → Aminoacetaldehyde + CO2 + H+ + Sulfite + Succinate  (cytosol)
   Genes: WP_068421946.1 or WP_068425273.1

86. 3-methyl-2-oxobutanoate dehydrogenase (ferredoxin)
   3-Methyl-2-oxobutanoate + Coenzyme A + Ferredoxin (oxidized form 4:2) ⇌ CO2 + H+ + Isobutyryl-CoA + Ferredoxin (reduced form 4:2)  (cytosol)

87. Xylose isomerase, EC 5.3.1.5
   D-Xylose ⇌ D-Xylulose  (cytosol)

88. Xylulokinase, EC 2.7.1.17
   ATP + D-Xylulose → ADP + H+ + D-Xylulose 5-phosphate  (cytosol)
   Genes: WP_068426981.1 or WP_068427515.1 or WP_068430229.1 or WP_084423955.1

Genes: WP_068427610.1, WP_068422875.1, WP_068427204.1, WP_068431305.1, WP_068432356.1, WP_068432434.1, WP_068420491.1, WP_068420527.1, WP_068421817.1, WP_068429294.1, WP_068422213.1, WP_068420477.1, WP_068423524.1, WP_068427533.1, WP_068429331.1, WP_068429745.1, WP_068432382.1, WP_068429558.1, WP_068423850.1, WP_068423931.1, WP_068423405.1, WP_068425039.1, WP_068425718.1, WP_068427344.1, WP_068430757.1, WP_084423602.1, WP_084423620.1, WP_068421067.1, WP_068424433.1, WP_068429768.1, WP_068427049.1, WP_068427470.1, WP_068430266.1, WP_084423553.1, WP_068428926.1, WP_084424022.1, WP_068430183.1, WP_068427173.1, WP_068427530.1, WP_068427534.1, WP_068430502.1, WP_068427007.1, WP_068431981.1, WP_084423613.1, WP_084423705.1, WP_068424701.1, WP_068423036.1, WP_068423048.1, WP_068429798.1, WP_068425259.1, WP_068425177.1, WP_068426013.1, WP_068427535.1, WP_068429773.1, WP_068431318.1, WP_068428292.1, WP_068428304.1, WP_068425174.1, WP_084423543.1, WP_084423716.1, WP_068427540.1, WP_068430886.1, WP_068420995.1, WP_068421930.1, WP_068424193.1, WP_068424194.1, WP_068431457.1, WP_068429019.1, WP_068423054.1, WP_068430089.1, WP_068421766.1, WP_068432053.1, WP_068421092.1, WP_084423637.1, WP_068431819.1, WP_068420542.1, WP_068424151.1, WP_068424422.1, WP_068426652.1, WP_068430492.1, WP_068421343.1, WP_068431912.1, WP_068421524.1, WP_068432003.1, WP_068432219.1, WP_068423732.1, WP_068425251.1, WP_068425245.1, WP_068421946.1, WP_068425273.1, WP_068423115.1, WP_068425340.1, WP_068432468.1, WP_084424090.1, WP_068422722.1, WP_068424511.1, WP_068425478.1, WP_084423824.1, WP_068426981.1, WP_068427515.1, WP_068430229.1, WP_084423955.1